Alpha-ribazole biosynthesis in Lentilactobacillus kisonensis DSM 19906 = JCM 15041

Class: Nucleoside biosynthesis. Proteins placed by automatic annotation (unreviewed entries).

Sub-pathway: alpha-ribazole from 5,6-dimethylbenzimidazole
Step 1 of 2: nicotinate-nucleotide--dimethylbenzimidazole phosphoribosyltransferase (EC 2.4.2.21). Genes: FC98_GL001236 (A0A0R1NKN4), FC98_GL001780 (A0A0R1NPR3)
  5,6-dimethylbenzimidazole + nicotinate beta-D-ribonucleotide = alpha-ribazole 5'-phosphate + nicotinate + H(+) [RHEA:11196]
